Pathway: Taurine and hypotaurine metabolism - Staphylococcus pasteuri
KEGG pathway spas00430
Organism: Staphylococcus pasteuri (Prokaryotes > Bacteria > Bacilli > Staphylococcus)
The steps and any description are KEGG's general ones. This genome's genes are matched to them by orthology.
Class: Metabolism > Metabolism of other amino acids

Phosphate acetyltransferase-acetate kinase pathway, acetyl-CoA => acetate (module M00579, complete in this genome)
Step 1: Acetyl-CoA <=> Acetyl phosphate. Acetyl-CoA + Orthophosphate <=> CoA + Acetyl phosphate (R00230, EC 2.3.1.8). Catalysed by phosphate acetyltransferase: STP1_1674.
Step 2: Acetyl phosphate <=> Acetate. ATP + Acetate <=> ADP + Acetyl phosphate (R00315, EC 2.7.2.1). Catalysed by acetate kinase: STP1_0270.

Further reactions
  L-Glutamate => 2-Oxoglutarate. L-Glutamate + NAD+ + H2O <=> 2-Oxoglutarate + Ammonia + NADH + H+ (R00243, EC 1.4.1.2). Catalysed by glutamate dehydrogenase: STP1_2037.
  Taurine => 5-L-Glutamyl-taurine. (5-L-Glutamyl)-peptide + Taurine <=> Peptide + 5-L-Glutamyl-taurine (R01687, EC 2.3.2.2). Catalysed by gamma-glutamyltranspeptidase / glutathione hydrolase: STP1_1027.
  L-Alanine <=> Pyruvate. L-Alanine + NAD+ + H2O <=> Pyruvate + Ammonia + NADH + H+ (R00396, EC 1.4.1.1). Catalysed by alanine dehydrogenase: STP1_0268.

Modules complete in this genome
  Phosphate acetyltransferase-acetate kinase pathway, acetyl-CoA => acetate (M00579)
